MapMan bin: Phytohormone action > signalling peptides > NCRP (non-cysteine-rich-peptide) category > TDL-peptide activity > TDL-peptide receptor (EMS1/MSP1)
Species: Magnolia biondii
Database: MapMan bin assignment (PLAZA 5.0)
Identifier: 11.10.1.7.2
Parent bin: Phytohormone action > signalling peptides > NCRP (non-cysteine-rich-peptide) category > TDL-peptide activity

Genes assigned to this bin (1):
- MBI04_g04726_MAGBIO
